A KEGG organism pathway
Organism: Streptomyces spectabilis (Prokaryotes > Bacteria > Actinomycetota > Streptomyces)
Derived from the reference map by orthology, which does not show that the pathway is active here.

Reactions
- L-Selenocysteine => L-Alanine + Hydrogen selenide. L-Selenocysteine + Reduced acceptor <=> Hydrogen selenide + L-Alanine + Acceptor (R03599, EC 4.4.1.16). Catalysed by cysteine desulfurase / selenocysteine lyase: CP982_11255, CP982_34540.
- Selenate => Adenylyl selenate. ATP + Selenate <=> Diphosphate + Adenylyl selenate (R04929, EC 2.7.7.4). Catalysed by sulfate adenylyltransferase subunit 1: CP982_32110; sulfate adenylyltransferase subunit 2: cysD (CP982_32115).
- Se-Methyl-L-selenocysteine => Methaneselenol. Se-Methyl-L-selenocysteine + H2O <=> Pyruvate + Ammonia + Methaneselenol (R09366, EC 4.4.1.1). Catalysed by cystathionine gamma-lyase: CP982_21390.
- L-Selenocysteine => L-Selenocystathionine. O-Phosphorylhomoserine + L-Selenocysteine <=> L-Selenocystathionine + Orthophosphate (R04944, EC 2.5.1.48). Catalysed by cystathionine gamma-synthase: CP982_26570.
- L-Selenocystathionine => Selenohomocysteine. L-Selenocystathionine + H2O <=> Selenohomocysteine + Ammonia + Pyruvate (R04941, EC 4.4.1.13). Catalysed by cysteine-S-conjugate beta-lyase: CP982_22800.
- Selenohomocysteine => L-Selenomethionine. Selenohomocysteine + 5-Methyltetrahydropteroyltri-L-glutamate <=> L-Selenomethionine + Tetrahydropteroyltri-L-glutamate (R09365, EC 2.1.1.13, 2.1.1.14). Catalysed by 5-methyltetrahydrofolate--homocysteine methyltransferase: metH (CP982_09640); 5-methyltetrahydropteroyltriglutamate--homocysteine methyltransferase: CP982_38535.
- L-Selenomethionine => Methaneselenol. L-Selenomethionine + H2O <=> Methaneselenol + Ammonia + 2-Oxobutanoate (R04770, EC 4.4.1.1). Catalysed by cystathionine gamma-lyase: CP982_21390.
- L-Selenomethionine => Selenomethionyl-tRNA(Met). ATP + L-Selenomethionine + tRNA(Met) <=> AMP + Diphosphate + Selenomethionyl-tRNA(Met) (R04773, EC 6.1.1.10). Catalysed by methionyl-tRNA synthetase: CP982_22250, CP982_39825.
- L-Selenocysteine => L-Selenocystathionine. O-Succinyl-L-homoserine + L-Selenocysteine <=> L-Selenocystathionine + Succinate (R04946, EC 2.5.1.48). Catalysed by cystathionine gamma-synthase: CP982_26570.
- Selenite => Hydrogen selenide. Hydrogen selenide + 3 NADP+ + 3 H2O <=> Selenite + 3 NADPH + 5 H+ (R03596, EC 1.8.1.9). Catalysed by thioredoxin reductase (NADPH): trxB (CP982_21570).
- Methylselenic acid => Methaneselenol. 2 NADPH + 2 H+ + Methylselenic acid <=> 2 NADP+ + 2 H2O + Methaneselenol (R09372, EC 1.8.1.9). Catalysed by thioredoxin reductase (NADPH): trxB.

Name of this pathway: Selenocompound metabolism - Streptomyces spectabilis
KEGG pathway sspb00450
Class: Metabolism > Metabolism of other amino acids
